A KEGG organism pathway
Organism: Paraburkholderia terricola (Prokaryotes > Bacteria > Betaproteobacteria > Paraburkholderia)
The steps and any description are KEGG's general ones. This genome's genes are matched to them by orthology.
Only part of this genome's gene assignments is listed here.

[Reactions]
- O-1-Alk-1-enyl-2-acyl-sn-glycero-3-phosphoethanolamine => 1-Alkenyl-2-acylglycerol. O-1-Alk-1-enyl-2-acyl-sn-glycero-3-phosphoethanolamine + H2O <=> 1-Alkenyl-2-acylglycerol + Ethanolamine phosphate (R07381, EC 3.1.4.3). Catalysed by phospholipase C: CUJ90_12250, CUJ90_23400, CUJ90_28505, CUJ90_32000.
- O-1-Alk-1-enyl-2-acyl-sn-glycero-3-phosphoethanolamine => 2-Acyl-1-(1-alkenyl)-sn-glycero-3-phosphate. O-1-Alk-1-enyl-2-acyl-sn-glycero-3-phosphoethanolamine + H2O <=> 2-Acyl-1-(1-alkenyl)-sn-glycero-3-phosphate + Ethanolamine (R07385, EC 3.1.4.4). Catalysed by phospholipase D1/2: CUJ90_09170.

This pathway is Ether lipid metabolism - Paraburkholderia terricola.
KEGG pathway pts00565
Class: Metabolism > Lipid metabolism
